# Streptomycin biosynthesis - Flavobacterium fluviale
KEGG pathway ffl00521
Organism: Flavobacterium fluviale (Prokaryotes > Bacteria > Bacteroidota > Flavobacterium)
The steps and any description are KEGG's general ones. This genome's genes are matched to them by orthology.
Class: Metabolism > Biosynthesis of other secondary metabolites

Streptomycin is an aminocyclitol-aminoglycoside antibiotic produced by Streptomyces griseus. Streptomycin consists of aminocyclitol (streptidine), 6-deoxyhexose (streptose), and N-methyl-L-glucosamine moieties, which are formed by independent biosynthetic pathways. All of the moieties are derived from D-glucose. The streptidine moiety is synthesized via myo-inositol, which is then oxidized at C-1 and transaminated to give scyllo-inosamine. After phosphorylation, the compound is transamidinated by arginine. The same procedure is repeated at the C-3 position. The streptose moiety is made from D-glucose via a dTDP-glucose pathway. The exact biosynthetic route for the N-methyl-L-glucosamine moiety is unknown, though the biosynthetic gene cluster have been proposed.

[dTDP-L-Rha biosynthesis, Glc-1P => dTDP-L-Rha (module M00793, complete in this genome)]
(1) D-Glucose 1-phosphate => dTDP-glucose. dTTP + D-Glucose 1-phosphate <=> Diphosphate + dTDP-glucose (R02328, EC 2.7.7.24). Catalysed by glucose-1-phosphate thymidylyltransferase: rfbA (HYN86_01600), HYN86_04815, HYN86_11115.
(2) dTDP-glucose => dTDP-4-oxo-6-deoxy-D-glucose. dTDP-glucose <=> dTDP-4-oxo-6-deoxy-D-glucose + H2O (R06513, EC 4.2.1.46). Catalysed by dTDP-glucose 4,6-dehydratase: rfbB (HYN86_01750), HYN86_04685.
(3) dTDP-4-oxo-6-deoxy-D-glucose <=> dTDP-4-dehydro-beta-L-rhamnose (R06514, EC 5.1.3.13). Catalysed by dTDP-4-dehydrorhamnose 3,5-epimerase: rfbC (HYN86_01610).
(4) dTDP-4-dehydro-beta-L-rhamnose => dTDP-L-rhamnose. dTDP-L-rhamnose + NADP+ <=> dTDP-4-dehydro-beta-L-rhamnose + NADPH + H+ (R02777, EC 1.1.1.133). Catalysed by dTDP-4-dehydrorhamnose reductase: rfbD (HYN86_01605).

[Compounds on the reference map, across all species]
D-Glucose; D-Glucose 6-phosphate; D-Glucose 1-phosphate; myo-Inositol; Streptomycin; dTDP-4-dehydro-beta-L-rhamnose; 2,4,6/3,5-Pentahydroxycyclohexanone; dTDP-glucose; Streptidine 6-phosphate; Streptomycin 6-phosphate; 1-Amino-1-deoxy-scyllo-inositol; Dihydrostreptomycin 6-phosphate; 1-Amino-1-deoxy-scyllo-inositol 4-phosphate; 1-Guanidino-1-deoxy-scyllo-inositol 4-phosphate; 1D-1-Guanidino-3-amino-1,3-dideoxy-scyllo-inositol; dTDP-L-rhamnose; dTDP-L-dihydrostreptose; 1D-myo-Inositol 3-phosphate; 1-Guanidino-1-deoxy-scyllo-inositol; 1D-1-Guanidino-1-deoxy-3-dehydro-scyllo-inositol; O-(1->4)-alpha-L-Dihydrostreptosyl-streptidine 6-phosphate; NDP-N-methyl-L-glucosamine; N1-Amidinostreptamine 6-phosphate; dTDP-4-oxo-6-deoxy-D-glucose

[Modules complete in this genome]
- dTDP-L-Rha biosynthesis, Glc-1P => dTDP-L-Rha (M00793)

[Related pathways]
- Polyketide sugar unit biosynthesis
